Siroheme biosynthesis in Paraburkholderia piptadeniae

Class: Porphyrin-containing compound metabolism. Proteins placed by automatic annotation (unreviewed entries).

Other members. Genes: BN2476_240066 (A0A1N7RYQ3), cobA (BN2476_620064, A0A1N7SL41), cobA (BN2476_720046, A0A1N7SSD5)
